A KEGG organism pathway
Organism: Deinococcus radiopugnans (Prokaryotes > Bacteria > Deinococcota > Deinococcus)
The steps and any description are KEGG's general ones. This genome's genes are matched to them by orthology.

Reactions
2-Hydroxymuconate <=> gamma-Oxalocrotonate (R03966, EC 5.3.2.6). Catalysed by 4-oxalocrotonate tautomerase: QR90_14965, QR90_08475.
3-Oxoadipyl-CoA => Succinyl-CoA + Acetyl-CoA. Succinyl-CoA + Acetyl-CoA <=> CoA + 3-Oxoadipyl-CoA (R00829, EC 2.3.1.16). Catalysed by acetyl-CoA acyltransferase: QR90_05190.
2-Carboxy-2,5-dihydro-5-oxofuran-2-acetate <=> 2-Oxo-2,3-dihydrofuran-5-acetate. 2-Carboxy-2,5-dihydro-5-oxofuran-2-acetate <=> 2-Oxo-2,3-dihydrofuran-5-acetate + CO2 (R03470, EC 4.1.1.44). Catalysed by 4-carboxymuconolactone decarboxylase: QR90_04295.
3-Hydroxypimeloyl-CoA => 3-Oxopimeloyl-CoA. 3-Hydroxypimeloyl-CoA + NAD+ <=> 3-Oxopimeloyl-CoA + NADH + H+ (R05305, EC 1.1.1.35). Catalysed by 3-hydroxyacyl-CoA dehydrogenase: QR90_09740, QR90_05200.
3-Oxopimeloyl-CoA => Glutaryl-CoA. 3-Oxopimeloyl-CoA + CoA <=> Glutaryl-CoA + Acetyl-CoA (R05586, EC 2.3.1.16). Catalysed by acetyl-CoA acyltransferase: QR90_05190.
Glutaryl-CoA => Crotonoyl-CoA. Glutaryl-CoA + Electron-transferring flavoprotein <=> Crotonoyl-CoA + Reduced electron-transferring flavoprotein + CO2 (R02488, EC 1.3.8.6). Catalysed by glutaryl-CoA dehydrogenase: QR90_06445.
(S)-3-Hydroxybutanoyl-CoA => Acetoacetyl-CoA. (S)-3-Hydroxybutanoyl-CoA + NADP+ <=> Acetoacetyl-CoA + NADPH + H+ (R01976, EC 1.1.1.157). Catalysed by 3-hydroxybutyryl-CoA dehydrogenase: QR90_09280.
Acetoacetyl-CoA => Acetyl-CoA. 2 Acetyl-CoA <=> CoA + Acetoacetyl-CoA (R00238, EC 2.3.1.16, 2.3.1.9). Catalysed by acetyl-CoA C-acetyltransferase: QR90_00955, QR90_09290, QR90_09730; acetyl-CoA acyltransferase: QR90_05190.

The pathway described above: Benzoate degradation - Deinococcus radiopugnans
KEGG pathway dsw00362
Class: Metabolism > Xenobiotics biodegradation and metabolism
